# Predicted complex MND1-MTERF4-MTIF3-PSMC3IP
Organism: Homo sapiens
Complex Portal accession: CPX-19984

Components:
1. MTERF4 (Transcription termination factor 4, mitochondrial, UniProt Q7Z6M4)
2. MND1 (Meiotic nuclear division protein 1 homolog, UniProt Q9BWT6)
3. MTIF3 (Translation initiation factor IF-3, mitochondrial, UniProt Q9H2K0)
4. PSMC3IP (Homologous-pairing protein 2 homolog, UniProt Q9P2W1)

hu.MAP: huMAP3_09713.1
Evidence: machine learning method evidence used in automatic assertion (ECO:0008004)